Protein homeostasis > ubiquitin-proteasome system > ubiquitin-fold protein conjugation > Cullin-based ubiquitylation complexes > CUL4-DDB1 E3 ubiquitin ligase complexes > COP10-DET1 module > regulator component DET1
Oryza alta, MapMan bin assignment (PLAZA 5.0)

Identifier: 19.2.2.8.3.3.2
Parent bin: Protein homeostasis > ubiquitin-proteasome system > ubiquitin-fold protein conjugation > Cullin-based ubiquitylation complexes > CUL4-DDB1 E3 ubiquitin ligase complexes > COP10-DET1 module

Genes assigned to this bin (2):
- GWHGAZTO052936
- GWHGAZTO041597
